GDP-alpha-D-mannose biosynthesis in Arenimonas fontis

Class: Nucleotide-sugar biosynthesis. Proteins placed by automatic annotation (unreviewed entries).

Sub-pathway: GDP-alpha-D-mannose from alpha-D-mannose 1-phosphate (GTP route)
Step 1 of 1: mannose-1-phosphate guanylyltransferase (EC 2.7.7.13). Genes: F0415_04580 (A0A5B2ZDB1)
  alpha-D-mannose 1-phosphate + GTP + H(+) = GDP-alpha-D-mannose + diphosphate [RHEA:15229]
